MapMan bin: Enzyme classification > EC_4 lyases > EC_4.6 phosphorus-oxygen lyase
Species: Calamus simplicifolius
Database: MapMan bin assignment (PLAZA 5.0)
Identifier: 50.4.5
Parent bin: Enzyme classification > EC_4 lyases

Genes assigned to this bin (1):
- CALSI_Maker00015540
